# Styrene degradation - Bradyrhizobium arachidis
KEGG pathway barh00643
Organism: Bradyrhizobium arachidis (Prokaryotes > Bacteria > Alphaproteobacteria > Bradyrhizobium)
Projected from a reference pathway through KEGG orthologs, so not all of it need apply to this organism.
Class: Metabolism > Xenobiotics biodegradation and metabolism

Reactions
Homogentisate => 4-Maleylacetoacetate. Homogentisate + Oxygen <=> 4-Maleylacetoacetate (R02519, EC 1.13.11.5). Catalysed by homogentisate 1,2-dioxygenase: WN72_02615.
4-Maleylacetoacetate <=> 4-Fumarylacetoacetate (R03181, EC 5.2.1.2). Catalysed by maleylacetoacetate isomerase: maiA (WN72_45925).
4-Fumarylacetoacetate => Fumarate + Acetoacetate. Acetoacetate + Fumarate <=> 4-Fumarylacetoacetate + H2O (R01364, EC 3.7.1.2). Catalysed by fumarylacetoacetase: fahA (WN72_02620).
Acrylic acid => Propenoyl-CoA. Acetyl-CoA + Acrylic acid <=> Acetate + Propenoyl-CoA (R05509, EC 2.8.3.12). Catalysed by glutaconate CoA-transferase, subunit A: WN72_04510; glutaconate CoA-transferase, subunit B: WN72_04505.
Lactoyl-CoA => (S)-Lactate. Lactoyl-CoA + Acetate <=> (S)-Lactate + Acetyl-CoA (R05508, EC 2.8.3.1). Catalysed by propionate CoA-transferase: WN72_19535, WN72_47180.
Acrylonitrile => Acrylamide. Acrylamide <=> Acrylonitrile + H2O (R05379, EC 4.2.1.84). Catalysed by nitrile hydratase subunit alpha: nthA (WN72_25295); nitrile hydratase subunit beta: nthB (WN72_25290).
Acrylamide => Acrylic acid. Acrylic acid + Ammonia <=> Acrylamide + H2O (R05551, EC 3.5.1.4). Catalysed by amidase: WN72_03015, WN72_15980, WN72_19250, WN72_19370, WN72_20850, WN72_27035, WN72_38540, WN72_41595, WN72_44885, WN72_45670.
3-Vinylcatechol => 2-Hydroxy-6-oxoocta-2,4,7-trienoate. 3-Vinylcatechol + Oxygen <=> 2-Hydroxy-6-oxoocta-2,4,7-trienoate (R05404, EC 1.13.11.2). Catalysed by catechol 2,3-dioxygenase: WN72_41555, WN72_46500.
Phenylacetonitrile => 2-Phenylacetamide. Phenylacetonitrile + H2O <=> 2-Phenylacetamide (R07854, EC 4.2.1.84). Catalysed by nitrile hydratase subunit alpha: nthA; nitrile hydratase subunit beta: nthB.
2-Phenylacetamide => Phenylacetic acid. 2-Phenylacetamide + H2O <=> Phenylacetic acid + Ammonia (R02540, EC 3.5.1.4). Catalysed by amidase: WN72_03015, WN72_15980, WN72_19250, WN72_19370, WN72_20850, WN72_27035, WN72_38540, WN72_41595, WN72_44885, WN72_45670.
Phenylacetonitrile => Phenylacetic acid. Phenylacetonitrile + 2 H2O <=> Phenylacetic acid + Ammonia (R07855, EC 3.5.5.1). Catalysed by nitrilase: WN72_28755.
